One subsystem of Path2Models BMID000000141095, a genome-scale metabolic model of Trypanosoma cruzi (strain CL Brener): 17 reactions and 22 genes.
The model assigns no subsystems; reactions are grouped by the KEGG pathway of their KEGG reaction, so a group may be only a fragment of its pathway. Arrows are two-way because the pipeline did not curate directions.

1. Dolichyl-diphosphate phosphohydrolase, EC 3.6.1.43
   H2O + Dolichyl diphosphate <-> 2 H(+) + Dolichyl phosphate + phosphate  (intracellular)
   Genes: 511491_130

2. GDPmannose:dolichyl-phosphate O-beta-D-mannosyltransferase, EC 2.4.1.83
   H(+) + GDP-alpha-D-mannose + Dolichyl phosphate <-> Dolichyl phosphate D-mannose + GDP(2-)  (intracellular)
   Genes: 504881_14 or 506579_119 or 506581_10 or 508169_60

3. MNXR36298_i, EC 2.4.1.260
   Dolichyl phosphate + MNXM9273 <-> Dolichyl phosphate D-mannose + MNXM9265  (intracellular)
   Genes: 509317_50 or 511621_60

4. R06259_c, EC 2.4.1.259
   Dolichyl phosphate + MNXM9265 <-> Dolichyl phosphate D-mannose + MNXM9262  (intracellular)
   Genes: 509429_220

5. R06258_c, EC 2.4.1.258
   Dolichyl phosphate + MNXM9262 <-> Dolichyl phosphate D-mannose + (alpha-D-Mannosyl)4-beta-D-mannosyl-diacetylchitobiosyldiphosphodolichol  (intracellular)
   Genes: 510187_404

6. R06261_c, EC 2.4.1.261
   Dolichyl phosphate D-mannose + MNXM9273 <-> (alpha-D-Mannosyl)8-beta-D-mannosyl-diacetylchitobiosyldiphosphodolichol + Dolichyl phosphate  (intracellular)
   Genes: 509429_220

7. UDP-N-acetyl-D-glucosamine:dolichyl-phosphate N-acetyl-D-glucosamine phosphotransferase, EC 2.7.8.15
   UDP-N-acetyl-alpha-D-glucosamine(2-) + Dolichyl phosphate <-> UMP(2-) + N-Acetyl-D-glucosaminyldiphosphodolichol  (intracellular)
   Genes: 503823_104 or 510283_140

8. UDP-N-acetyl-D-glucosamine:N-acetyl-D-glucosaminyl diphosphodolichol N-acetyl-D-glucosaminyltransferase, EC 2.4.1.141
   H(+) + UDP + N,N'-Diacetylchitobiosyldiphosphodolichol <-> UDP-N-acetyl-alpha-D-glucosamine(2-) + N-Acetyl-D-glucosaminyldiphosphodolichol  (intracellular)
   Genes: 504071_90

9. glycosyl transferase family 1 protein, EC 2.4.1.131
   GDP-alpha-D-mannose + MNXM9326 <-> GDP(2-) + (alpha-D-Mannosyl)4-beta-D-mannosyl-diacetylchitobiosyldiphosphodolichol  (intracellular)
   Genes: 506885_10

10. GDPmannose:glycolipid 1,3-alpha-D-mannosyltransferase, EC 2.4.1.132
   GDP(2-) + alpha-D-Mannosyl-beta-D-mannosyl-diacetylchitobiosyldiphosphodolichol <-> beta-D-Mannosyldiacetylchitobiosyldiphosphodolichol + GDP-alpha-D-mannose  (intracellular)
   Genes: 506559_420

11. GDPmannose:chitobiosyldiphosphodolichol beta-D-mannosyltransferase, EC 2.4.1.142
   GDP(2-) + beta-D-Mannosyldiacetylchitobiosyldiphosphodolichol <-> N,N'-Diacetylchitobiosyldiphosphodolichol + GDP-alpha-D-mannose  (intracellular)
   Genes: 504215_20

12. GDP-mannose:glycolipid 1,2-alpha-D-mannosyltransferase, EC 2.4.1.131
   GDP-alpha-D-mannose + MNXM9296 <-> GDP(2-) + MNXM9326  (intracellular)
   Genes: 506885_10

13. GDP-D-mannose:D-Man-alpha-(1->3)-D-Man-beta-(1->4)-D-GlcNAc-beta-(1->4)-D-GlcNAc-diphosphodolichol alpha-6-mannosyltransferase, EC 2.4.1.257
   GDP(2-) + MNXM9296 <-> alpha-D-Mannosyl-beta-D-mannosyl-diacetylchitobiosyldiphosphodolichol + GDP-alpha-D-mannose  (intracellular)
   Genes: 506559_420

14. MNXR16403_i, EC 3.2.1.106
   H2O + MNXM9288 <-> D-glucopyranose + MNXM9298  (intracellular)
   Genes: 509201_10 or 510895_9 or 511015_10 or 511805_10

15. MNXR16404_i, EC 3.2.1.84
   H2O + MNXM9298 <-> D-glucopyranose + MNXM9295  (intracellular)
   Genes: 507993_260 or 511279_60

16. MNXR16405_i, EC 3.2.1.84
   H2O + MNXM9295 <-> D-glucopyranose + MNXM6479  (intracellular)
   Genes: 507993_260 or 511279_60

17. R05976_c, EC 2.4.99.18
   Dolichyl diphosphate + MNXM9288 <-> Protein asparagine + MNXM9308  (intracellular)
   Genes: 505163_80

Subsystem: N-Glycan biosynthesis